A KEGG organism pathway
Organism: Pseudomonas denitrificans (nom. rej.) (Prokaryotes > Bacteria > other Gammaproteobacteria > Halopseudomonas)
Projected from a reference pathway through KEGG orthologs, so not all of it need apply to this organism.

[Reaction sequence 1]
Step 1: Nitrate <=> Nitrite. Nitrite + Acceptor + H2O <=> Nitrate + Reduced acceptor (R00798, EC 1.7.99.-). Catalysed by nitrate reductase / nitrite oxidoreductase, alpha subunit: F1C79_11210, F1C79_17840; nitrate reductase / nitrite oxidoreductase, beta subunit: narH (F1C79_17835); assimilatory nitrate reductase catalytic subunit: F1C79_04010; nitrate reductase gamma subunit: narI (F1C79_11225), narI (F1C79_17825).
Step 2: Nitrite => Nitric oxide. Nitric oxide + H2O + Ferricytochrome c <=> Nitrite + Ferrocytochrome c + H+ (R00783, EC 1.7.2.1). Catalysed by nitrite reductase (NO-forming): nirK (F1C79_23920). Alternatively: Nitric oxide + H2O + Oxidized azurin <=> Nitrite + Reduced azurin + H+ (R00785, EC 1.7.2.1). Catalysed by nitrite reductase (NO-forming): nirK.
Step 3: Nitric oxide => Nitrous oxide. 2 Nitric oxide + 2 Ferrocytochrome c + 2 H+ <=> Nitrous oxide + 2 Ferricytochrome c + H2O (R00294, EC 1.7.2.5). Catalysed by nitric oxide reductase subunit C: F1C79_23960; nitric oxide reductase subunit B: F1C79_23955.
Step 4: Nitrous oxide => Nitrogen. Nitrogen + 2 Ferricytochrome c + H2O <=> Nitrous oxide + 2 Ferrocytochrome c + 2 H+ (R02804, EC 1.7.2.4). Catalysed by nitrous-oxide reductase: F1C79_23990.

[Reaction sequence 2]
Step 1: Nitrate <=> Nitrite. Reaction R00798 (F1C79_11210, F1C79_17840, narH, F1C79_04010, narI), as in step 1 of reaction sequence 1.
Step 2: Nitrite => Ammonia. Ammonia + 3 NAD+ + 2 H2O <=> Nitrite + 3 NADH + 3 H+ (R00787, EC 1.7.1.4). Catalysed by nitrite reductase [NAD(P)H] small subunit: nirD (F1C79_04015); nitrite reductase [NAD(P)H] large subunit: F1C79_04020. Alternatively: Ammonia + 3 NADP+ + 2 H2O <=> Nitrite + 3 NADPH + 3 H+ (R00789, EC 1.7.1.4). Catalysed by nitrite reductase [NAD(P)H] small subunit: nirD; nitrite reductase [NAD(P)H] large subunit: F1C79_04020.

[Further reactions]
* Nitrate => Nitrite. Nitrate + Hydroquinone <=> Nitrite + Quinone + H2O (R09497, EC 1.7.5.1). Catalysed by nitrate reductase / nitrite oxidoreductase, alpha subunit: F1C79_11210, F1C79_17840; nitrate reductase / nitrite oxidoreductase, beta subunit: narH; nitrate reductase gamma subunit: narI.
* Carbamoyl phosphate => Carbamate. ATP + Carbamate <=> ADP + Carbamoyl phosphate (R01395, EC 2.7.2.2). Catalysed by carbamate kinase: arcC (F1C79_22435).
* Ammonia => L-Glutamine. ATP + L-Glutamate + Ammonia <=> ADP + Orthophosphate + L-Glutamine (R00253, EC 6.3.1.2). Catalysed by glutamine synthetase: F1C79_11100, F1C79_12420, F1C79_14835, F1C79_21925, F1C79_22865, F1C79_22880, F1C79_24060, F1C79_27265.
* L-Glutamate <=> Ammonia. L-Glutamate + NAD+ + H2O <=> 2-Oxoglutarate + Ammonia + NADH + H+ (R00243, EC 1.4.1.2). Catalysed by glutamate dehydrogenase: F1C79_13910.
* L-Glutamate <=> Ammonia. L-Glutamate + NADP+ + H2O <=> 2-Oxoglutarate + Ammonia + NADPH + H+ (R00248, EC 1.4.1.13, 1.4.1.4). Catalysed by glutamate dehydrogenase (NADP+): F1C79_29695; glutamate synthase (NADPH) large chain: gltB (F1C79_21530); glutamate synthase (NADPH) small chain: F1C79_21525.
* L-Glutamine => L-Glutamate. 2 L-Glutamate + NADP+ <=> L-Glutamine + 2-Oxoglutarate + NADPH + H+ (R00114, EC 1.4.1.13). Catalysed by glutamate synthase (NADPH) large chain: gltB; glutamate synthase (NADPH) small chain: F1C79_21525.
* CO2 => HCO3-. HCO3- + H+ <=> CO2 + H2O (R10092, EC 4.2.1.1). Catalysed by carbonic anhydrase: F1C79_19300, F1C79_25210; carbonic anhydrase: F1C79_28070.
* 2-Nitropropane => Nitrite. Ethylnitronate + Oxygen + Reduced FMN <=> Acetaldehyde + Nitrite + FMN + H2O (R00025, EC 1.13.12.16). Catalysed by nitronate monooxygenase: F1C79_06785, F1C79_28100.
* Nitrile => Ammonia. Nitrile + 2 H2O <=> Carboxylate + Ammonia (R00540, EC 3.5.5.1). Catalysed by nitrilase: F1C79_07280.

[Other genes on the map]
* F1C79_04030: NarK/NasA family nitrate transporter [K02575]
* F1C79_17845: NarK family nitrate/nitrite MFS transporter [K02575]
* F1C79_17850: NarK/NasA family nitrate transporter [K02575]

Name of this pathway: Nitrogen metabolism - Pseudomonas denitrificans (nom. rej.)
KEGG pathway pden00910
Class: Metabolism > Energy metabolism

[Modules complete in this genome]
* Denitrification, nitrate => nitrogen (M00529)
* Assimilatory nitrate reduction, nitrate => ammonia (M00531)
